DTTP biosynthesis in Adlercreutzia rubneri

Class: Pyrimidine metabolism. Proteins placed by automatic annotation (unreviewed entries).

Member: thymidylate synthase (FAD) (EC 2.1.1.148). Genes: thyX (GO707_10345, A0A7K1T889)
  dUMP + (6R)-5,10-methylene-5,6,7,8-tetrahydrofolate + NADPH + H(+) = dTMP + (6S)-5,6,7,8-tetrahydrofolate + NADP(+) [RHEA:29043]
